Organism: Phocicoccus pinnipedialis. Proteins placed by automatic annotation (unreviewed entries).

Member: aconitate hydratase (EC 4.2.1.3). Genes: acnA (JEOPIN946_01000, A0A6V7REH4)
  citrate = D-threo-isocitrate [RHEA:10336]

Pathway: propanoate degradation (organic acid metabolism) in Phocicoccus pinnipedialis.
